Organism: Solibacillus isronensis B3W22. Proteins placed by automatic annotation (unreviewed entries).

Sub-pathway: L-glutamate 5-semialdehyde from L-glutamate
Step 1 of 2: glutamate 5-kinase (EC 2.7.2.11). Genes: proB (B857_01125, K1L5K0)
  L-glutamate + ATP = L-glutamyl 5-phosphate + ADP [RHEA:14877]
Step 2 of 2: glutamate-5-semialdehyde dehydrogenase (EC 1.2.1.41). Genes: proA (B857_01126, K1LP10)
  L-glutamate 5-semialdehyde + phosphate + NADP(+) = L-glutamyl 5-phosphate + NADPH + H(+) [RHEA:19541]

Sub-pathway: L-glutamate 5-semialdehyde from L-ornithine
Step 1 of 1: ornithine aminotransferase (EC 2.6.1.13). Genes: rocD (B857_02097, K1KLD5)
  a 2-oxocarboxylate + L-ornithine = L-glutamate 5-semialdehyde + an L-alpha-amino acid [RHEA:13877]

Sub-pathway: L-proline from L-glutamate 5-semialdehyde
Step 1 of 1: pyrroline-5-carboxylate reductase (EC 1.5.1.2). Genes: proC_2 (B857_03129, K1KZX6), proC_1 (B857_01420, K1LNX6)
  L-proline + NAD(+) = (S)-1-pyrroline-5-carboxylate + NADH + 2 H(+) [RHEA:14105]
  L-proline + NADP(+) = (S)-1-pyrroline-5-carboxylate + NADPH + 2 H(+) [RHEA:14109]

Pathway: L-proline biosynthesis (amino-acid biosynthesis) in Solibacillus isronensis B3W22.
